MapMan bin: RNA biosynthesis > RNA polymerase II-dependent transcription > transcription co-activation > SAGA complex > HAT histone acetyltransferase module > component SGF29
Species: Solanum tuberosum
Database: MapMan bin assignment (PLAZA 5.0)
Identifier: 15.3.4.3.1.4
Parent bin: RNA biosynthesis > RNA polymerase II-dependent transcription > transcription co-activation > SAGA complex > HAT histone acetyltransferase module

Genes assigned to this bin (1):
- LOC102584443 (SAGA-associated factor 29 homolog)
